Glycine biosynthesis in Sinorhizobium glycinis

Class: Amino-acid biosynthesis. Proteins placed by automatic annotation (unreviewed entries).

Sub-pathway: glycine from L-serine
Step 1 of 1: glycine hydroxymethyltransferase (EC 2.1.2.1). Genes: glyA (AU381_01000, A0A178XZ56)
  (6R)-5,10-methylene-5,6,7,8-tetrahydrofolate + glycine + H2O = (6S)-5,6,7,8-tetrahydrofolate + L-serine [RHEA:15481]
